DTDP-L-rhamnose biosynthesis in Tautonia sociabilis

Class: Carbohydrate biosynthesis. Proteins placed by automatic annotation (unreviewed entries).

Member: dTDP-4-dehydrorhamnose 3,5-epimerase (EC 5.1.3.13). Genes: rfbC (TsocGM_20925, A0A432MET5), rfbC (TsocGM_11625, A0A432MJS5)
  dTDP-4-dehydro-6-deoxy-alpha-D-glucose = dTDP-4-dehydro-beta-L-rhamnose [RHEA:16969]
Member: dTDP-4-dehydrorhamnose reductase (EC 1.1.1.133). Genes: TsocGM_06540 (A0A432MN94), TsocGM_00115 (A0A432MQ41)
  dTDP-beta-L-rhamnose + NADP(+) = dTDP-4-dehydro-beta-L-rhamnose + NADPH + H(+) [RHEA:21796]
